Organism: Solanum lycopersicum
Source: MapMan bin assignment (MapMan store resource 539)

Genes assigned to this bin (1):
- LOC101251873 (protein high chlorophyll fluorescent 107)

MapMan bin: RNA processing > organelle machinery > RNA homeostasis > plastidial mRNA stabilisation > stability factor (HCF107)
Identifier: 16.6.3.3.5
Parent bin: RNA processing > organelle machinery > RNA homeostasis > plastidial mRNA stabilisation
